Protein lipoylation via endogenous pathway in Acanthochromis polyacanthus

Class: Protein modification. Proteins placed by automatic annotation (unreviewed entries).

Sub-pathway: protein N(6)-(lipoyl)lysine from octanoyl-[acyl-carrier-protein]
Step 1 of 2: lipoyl(octanoyl) transferase (EC 2.3.1.181). Genes: ENSAPOG00000009047.1 (A0A3Q1ETW8)
  octanoyl-[ACP] + L-lysyl-[protein] = N(6)-octanoyl-L-lysyl-[protein] + holo-[ACP] + H(+) [RHEA:17665]
Step 2 of 2: lipoyl synthase (EC 2.8.1.8). Genes: LIAS (A0A3Q1G2Y1)
  [[Fe-S] cluster scaffold protein carrying a second [4Fe-4S](2+) cluster] + N(6)-octanoyl-L-lysyl-[protein] + 2 oxidized [2Fe-2S]-[ferredoxin] + 2 S-adenosyl-L-methionine + 4 H(+) = [[Fe-S] cluster scaffold protein] + N(6)-[(R)-dihydrolipoyl]-L-lysyl-[protein] + 4 Fe(3+) + 2 hydrogen sulfide + 2 5'-deoxyadenosine + 2 L-methionine + 2 reduced [2Fe-2S]-[ferredoxin] [RHEA:16585]
